Organism: Melittangium boletus DSM 14713. Proteins placed by automatic annotation (unreviewed entries).

Sub-pathway: N(2)-acetyl-L-ornithine from L-glutamate
Step 1 of 4: amino-acid N-acetyltransferase (EC 2.3.1.1); glutamate N-acetyltransferase (EC 2.3.1.35). Genes: argJ (MEBOL_005042, A0A250IIC9)
  L-glutamate + acetyl-CoA = N-acetyl-L-glutamate + CoA + H(+) [RHEA:24292]
  N(2)-acetyl-L-ornithine + L-glutamate = N-acetyl-L-glutamate + L-ornithine [RHEA:15349]
Step 2 of 4: acetylglutamate kinase (EC 2.7.2.8). Genes: argB (MEBOL_002072, A0A250IBL3)
  N-acetyl-L-glutamate + ATP = N-acetyl-L-glutamyl 5-phosphate + ADP [RHEA:14629]
Step 2 of 4: acetylglutamate kinase (EC 2.7.2.8); amino-acid N-acetyltransferase (EC 2.3.1.1); glutamate N-acetyltransferase (EC 2.3.1.35). Genes: argB (MEBOL_007697, A0A250ITE6)
  N-acetyl-L-glutamate + ATP = N-acetyl-L-glutamyl 5-phosphate + ADP [RHEA:14629]
  L-glutamate + acetyl-CoA = N-acetyl-L-glutamate + CoA + H(+) [RHEA:24292]
  N(2)-acetyl-L-ornithine + L-glutamate = N-acetyl-L-glutamate + L-ornithine [RHEA:15349]
Step 3 of 4: N-acetyl-gamma-glutamyl-phosphate reductase (EC 1.2.1.38). Genes: argC (MEBOL_002073, A0A250I9S0), argC (MEBOL_007696, A0A250IR24)
  N-acetyl-L-glutamate 5-semialdehyde + phosphate + NADP(+) = N-acetyl-L-glutamyl 5-phosphate + NADPH + H(+) [RHEA:21588]
Step 4 of 4: acetylornithine transaminase (EC 2.6.1.11). Genes: argD (MEBOL_000166, A0A250I6D2)
  N(2)-acetyl-L-ornithine + 2-oxoglutarate = N-acetyl-L-glutamate 5-semialdehyde + L-glutamate [RHEA:18049]

Sub-pathway: carbamoyl phosphate from bicarbonate
Step 1 of 1: carbamoyl-phosphate synthase (glutamine-hydrolyzing) (EC 6.3.5.5). Genes: carA (MEBOL_006842, A0A250IQ36)
  hydrogencarbonate + L-glutamine + 2 ATP + H2O = carbamoyl phosphate + L-glutamate + 2 ADP + phosphate + 2 H(+) [RHEA:18633]
  L-glutamine + H2O = L-glutamate + NH4(+) [RHEA:15889]
Step 1 of 1: carbamoyl-phosphate synthase (glutamine-hydrolyzing) (EC 6.3.5.5); carbamoyl-phosphate synthase (ammonia) (EC 6.3.4.16). Genes: carB (MEBOL_007716, A0A250IR42)
  hydrogencarbonate + L-glutamine + 2 ATP + H2O = carbamoyl phosphate + L-glutamate + 2 ADP + phosphate + 2 H(+) [RHEA:18633]
  hydrogencarbonate + NH4(+) + 2 ATP = carbamoyl phosphate + 2 ADP + phosphate + 2 H(+) [RHEA:18029]

Sub-pathway: L-arginine from L-ornithine and carbamoyl phosphate
Step 2 of 3: argininosuccinate synthase (EC 6.3.4.5). Genes: MEBOL_007775 (A0A250IRB6)
  L-citrulline + L-aspartate + ATP = 2-(N(omega)-L-arginino)succinate + AMP + diphosphate + H(+) [RHEA:10932]
Step 3 of 3: argininosuccinate lyase (EC 4.3.2.1). Genes: argH (MEBOL_007805, A0A250IRE6), argH (MEBOL_007699, A0A250ISG6)
  2-(N(omega)-L-arginino)succinate = fumarate + L-arginine [RHEA:24020]

Not placed at a step:
Other members. Genes: argR (MEBOL_007698, A0A250ISN8)

Pathway: L-arginine biosynthesis (amino-acid biosynthesis) in Melittangium boletus DSM 14713.
